L-threonine biosynthesis in Martinezella miluonensis

Class: Amino-acid biosynthesis. Proteins placed by automatic annotation (unreviewed entries).

Sub-pathway: L-threonine from L-aspartate
Step 1 of 5: aspartate kinase (EC 2.7.2.4). Genes: GA0061102_10618 (A0A1C3X689)
  L-aspartate + ATP = 4-phospho-L-aspartate + ADP [RHEA:23776]
Step 2 of 5: aspartate-semialdehyde dehydrogenase (EC 1.2.1.11). Genes: asd (GA0061102_100881, A0A1C3V325)
  L-aspartate 4-semialdehyde + phosphate + NADP(+) = 4-phospho-L-aspartate + NADPH + H(+) [RHEA:24284]
Step 4 of 5: homoserine kinase (EC 2.7.1.39). Genes: thrB (GA0061102_1010121, A0A1C3VAZ4)
  L-homoserine + ATP = O-phospho-L-homoserine + ADP + H(+) [RHEA:13985]

Not placed at a step:
Other members. Genes: GA0061102_1004223 (A0A1C3UMN5)
